Pathway: RNA degradation - Myroides sp. A21
KEGG pathway myr03018
Organism: Myroides sp. A21 (Prokaryotes > Bacteria > Bacteroidota > Myroides)
The steps and any description are KEGG's general ones. This genome's genes are matched to them by orthology.
Class: Genetic Information Processing > Folding, sorting and degradation

The correct processing, quality control and turnover of cellular RNA molecules are critical to many aspects in the expression of genetic information. In eukaryotes, two major pathways of mRNA decay exist and both pathways are initiated by poly(A) shortening of the mRNA. In the 5' to 3' pathway, this is followed by decapping which then permits the 5' to 3' exonucleolytic degradation of transcripts. In the 3' to 5' pathway, the exosome, a large multisubunit complex, plays a key role. The exosome exists in archaeal cells, too. In bacteria, endoribonuclease E, a key enzyme involved in RNA decay and processing, organizes a protein complex called degradosome. RNase E or R interacts with the phosphate-dependent exoribonuclease polynucleotide phosphorylase, DEAD-box helicases, and additional factors in the RNA-degrading complex.

Genes:
- eno (MYRA21_0573): phosphopyruvate hydratase [K01689; EC 4.2.1.11]
- pnp (MYRA21_0772): polyribonucleotide nucleotidyltransferase [K00962; EC 2.7.7.8]
- MYRA21_0279: Superfamily II DNA and RNA helicase [K11927; EC 5.6.2.7]
- MYRA21_1951: Superfamily II DNA and RNA helicase [K11927; EC 5.6.2.7]
- MYRA21_3380: Superfamily II DNA and RNA helicase [K11927; EC 5.6.2.7]
- rnr (MYRA21_1143): ribonuclease R [K12573; EC 3.1.13.1]
- MYRA21_2723: Superfamily II DNA and RNA helicase [K05592; EC 5.6.2.7]
- recQ (MYRA21_0395): ATP-dependent DNA helicase RecQ [K03654; EC 5.6.2.4]
- MYRA21_2060: ATP-dependent DNA helicase, RecQ family [K03654; EC 5.6.2.4]
- rho (MYRA21_1987): transcription termination factor Rho [K03628]
- rny (MYRA21_2070): ribonuclease Y [K18682; EC 3.1.-.-]
- pfkA (MYRA21_2568): 6-phosphofructokinase [K00850; EC 2.7.1.11]
- dnaK (MYRA21_2308): chaperone protein DnaK [K04043]
- groL (MYRA21_0763): chaperonin GroL [K04077; EC 5.6.1.7]
- ppk (MYRA21_3151): polyphosphate kinase 1 [K00937; EC 2.7.4.1]
- MYRA21_0030: Superfamily II DNA and RNA helicase
- MYRA21_2943: HDIG domain [K00974; EC 2.7.7.72, 3.1.3.-, 3.1.4.-]
